Lysine biosynthesis - Acinetobacter shaoyimingii
KEGG pathway asha00300
Organism: Acinetobacter shaoyimingii (Prokaryotes > Bacteria > other Gammaproteobacteria > Acinetobacter)
Derived from the reference map by orthology, which does not show that the pathway is active here.
Class: Metabolism > Amino acid metabolism

[Lysine biosynthesis, succinyl-DAP pathway, aspartate => lysine (module M00016, complete in this genome)]
1) L-Aspartate => 4-Phospho-L-aspartate. ATP + L-Aspartate <=> ADP + 4-Phospho-L-aspartate (R00480, EC 2.7.2.4). Catalysed by aspartate kinase: G8E00_10375.
2) 4-Phospho-L-aspartate => L-Aspartate 4-semialdehyde. L-Aspartate 4-semialdehyde + Orthophosphate + NADP+ <=> 4-Phospho-L-aspartate + NADPH + H+ (R02291, EC 1.2.1.11). Catalysed by aspartate-semialdehyde dehydrogenase: asd (G8E00_02475).
3) L-Aspartate 4-semialdehyde => (2S,4S)-4-Hydroxy-2,3,4,5-tetrahydrodipicolinate. L-Aspartate 4-semialdehyde + Pyruvate <=> (2S,4S)-4-Hydroxy-2,3,4,5-tetrahydrodipicolinate + H2O (R10147, EC 4.3.3.7). Catalysed by 4-hydroxy-tetrahydrodipicolinate synthase: G8E00_15835.
4) (2S,4S)-4-Hydroxy-2,3,4,5-tetrahydrodipicolinate => 2,3,4,5-Tetrahydrodipicolinate. 2,3,4,5-Tetrahydrodipicolinate + NAD+ + H2O <=> (2S,4S)-4-Hydroxy-2,3,4,5-tetrahydrodipicolinate + NADH + H+ (R04198, EC 1.17.1.8). Catalysed by 4-hydroxy-tetrahydrodipicolinate reductase: dapB (G8E00_15935). Alternatively: 2,3,4,5-Tetrahydrodipicolinate + NADP+ + H2O <=> (2S,4S)-4-Hydroxy-2,3,4,5-tetrahydrodipicolinate + NADPH + H+ (R04199, EC 1.17.1.8). Catalysed by 4-hydroxy-tetrahydrodipicolinate reductase: dapB.
5) 2,3,4,5-Tetrahydrodipicolinate => N-Succinyl-2-L-amino-6-oxoheptanedioate. Succinyl-CoA + 2,3,4,5-Tetrahydrodipicolinate + H2O <=> CoA + N-Succinyl-2-L-amino-6-oxoheptanedioate (R04365, EC 2.3.1.117). Catalysed by 2,3,4,5-tetrahydropyridine-2,6-dicarboxylate N-succinyltransferase: dapD (G8E00_06120).
6) N-Succinyl-2-L-amino-6-oxoheptanedioate <=> N-Succinyl-LL-2,6-diaminoheptanedioate. N-Succinyl-LL-2,6-diaminoheptanedioate + 2-Oxoglutarate <=> N-Succinyl-2-L-amino-6-oxoheptanedioate + L-Glutamate (R04475, EC 2.6.1.17). Catalysed by acetylornithine/N-succinyldiaminopimelate aminotransferase: G8E00_10540; N-succinyldiaminopimelate aminotransferase: dapC (G8E00_09450).
7) N-Succinyl-LL-2,6-diaminoheptanedioate => LL-2,6-Diaminoheptanedioate. N-Succinyl-LL-2,6-diaminoheptanedioate + H2O <=> Succinate + LL-2,6-Diaminoheptanedioate (R02734, EC 3.5.1.18). Catalysed by succinyl-diaminopimelate desuccinylase: dapE (G8E00_12330).
8) LL-2,6-Diaminoheptanedioate <=> meso-2,6-Diaminoheptanedioate (R02735, EC 5.1.1.7). Catalysed by diaminopimelate epimerase: dapF (G8E00_11340).
9) meso-2,6-Diaminoheptanedioate => L-Lysine. meso-2,6-Diaminoheptanedioate <=> L-Lysine + CO2 (R00451, EC 4.1.1.20). Catalysed by diaminopimelate decarboxylase: lysA (G8E00_11345).

[Further reactions]
- meso-2,6-Diaminoheptanedioate => UDP-N-acetylmuramoyl-L-alanyl-gamma-D-glutamyl-meso-2,6-diaminopimelate. ATP + UDP-N-acetylmuramoyl-L-alanyl-D-glutamate + meso-2,6-Diaminoheptanedioate <=> ADP + Orthophosphate + UDP-N-acetylmuramoyl-L-alanyl-gamma-D-glutamyl-meso-2,6-diaminopimelate (R02788, EC 6.3.2.13). Catalysed by UDP-N-acetylmuramoyl-L-alanyl-D-glutamate--2,6-diaminopimelate ligase: G8E00_01540.
- UDP-N-acetylmuramoyl-L-alanyl-gamma-D-glutamyl-meso-2,6-diaminopimelate => UDP-N-acetylmuramoyl-L-alanyl-D-glutamyl-6-carboxy-L-lysyl-D-alanyl-D-alanine. ATP + UDP-N-acetylmuramoyl-L-alanyl-gamma-D-glutamyl-meso-2,6-diaminopimelate + D-Alanyl-D-alanine <=> ADP + Orthophosphate + UDP-N-acetylmuramoyl-L-alanyl-D-glutamyl-6-carboxy-L-lysyl-D-alanyl-D-alanine (R04617, EC 6.3.2.10). Catalysed by UDP-N-acetylmuramoyl-tripeptide--D-alanyl-D-alanine ligase: murF (G8E00_01545).
- L-Homoserine <=> L-Aspartate 4-semialdehyde. L-Homoserine + NAD+ <=> L-Aspartate 4-semialdehyde + NADH + H+ (R01773, EC 1.1.1.3). Catalysed by homoserine dehydrogenase: G8E00_14900.
- L-Homoserine <=> L-Aspartate 4-semialdehyde. L-Homoserine + NADP+ <=> L-Aspartate 4-semialdehyde + NADPH + H+ (R01775, EC 1.1.1.3). Catalysed by homoserine dehydrogenase: G8E00_14900.

[Modules complete in this genome]
- Lysine biosynthesis, succinyl-DAP pathway, aspartate => lysine (M00016)
